Organism: Rattus norvegicus (translated from human by orthology)
Modification: phosphorylation

Substrates and sites (the sources may list a subunit or partner of the modifying enzyme):
- Mcm3: Thr721 [SIGNOR; PMID 21965652]
- Npm1: Thr235 [HPRD, KEA, PhosphoSite, SIGNOR, phosphoELM; PMID 12058066, 11278991, 14670079]
- Prkar1a: Ser83 [SIGNOR; PMID 16582606]
- Q9ET34: Thr244 [SIGNOR; PMID 12105215]; Thr248 [SIGNOR; PMID 12105215]; Thr313 [SIGNOR; PMID 12105215]
- Rb1: Ser600 [HPRD, KEA, PhosphoSite, SIGNOR; PMID 10207050, 20068231]
- Sirt2: Ser330 [SIGNOR; PMID 18332217]
- Snai2: Ser54 [PhosphoSite, SIGNOR; PMID 24662826]; Ser104 [PhosphoSite, SIGNOR; PMID 24662826]
- Ubtf: Ser389 [SIGNOR; PMID 11698641]; Ser484 [HPRD, KEA, PhosphoSite, SIGNOR, phosphoELM; PMID 10202152, 17287340, 18452278, 18669648, 19007248, 19413330, 19651622, 19691289, 20068231]

Enzyme: A6JFS7